Biotin biosynthesis in Exophiala xenobiotica

Class: Cofactor biosynthesis. Proteins placed by automatic annotation (unreviewed entries).

Other members. Genes: PV05_09483 (A0A0D2E7H6), PV05_09989 (A0A0D2ETV0)
